MapMan bin: Protein biosynthesis > aminoacyl-tRNA synthetase activities > glutamine-tRNA ligase
Species: Manihot esculenta
Database: MapMan bin assignment (MapMan store resource 540)
Identifier: 17.2.6
Parent bin: Protein biosynthesis > aminoacyl-tRNA synthetase activities

Genes assigned to this bin (2):
- LOC110617598 (glutamine--tRNA ligase, cytoplasmic)
- LOC110599741 (glutamine--tRNA ligase, cytoplasmic)
